Organism: Homo sapiens

Components:
GGCT (Gamma-glutamylcyclotransferase, UniProt O75223)
TRIM25 (E3 ubiquitin/ISG15 ligase TRIM25, UniProt Q14258)
TREX2 (Three prime repair exonuclease 2, UniProt Q9BQ50)

hu.MAP: huMAP3_04424.1
Evidence: machine learning method evidence used in automatic assertion (ECO:0008004)

Complex: Predicted complex GGCT-TREX2-TRIM25
Complex Portal accession: CPX-19477